A KEGG organism pathway
Organism: Desulfolithobacter dissulfuricans (Prokaryotes > Bacteria > Thermodesulfobacteriota > Desulfolithobacter)
Derived from the reference map by orthology, which does not show that the pathway is active here.

[Reaction sequence 1]
1) alpha-D-Glucose => alpha-D-Glucose 6-phosphate. ATP + alpha-D-Glucose <=> ADP + alpha-D-Glucose 6-phosphate (R01786, EC 2.7.1.2). Catalysed by glucokinase: GF1_29010.
2) alpha-D-Glucose 6-phosphate <=> D-Fructose 6-phosphate (R13199, EC 5.3.1.9). Catalysed by glucose-6-phosphate isomerase: pgi (GF1_25920).
3) D-Fructose 6-phosphate => D-Fructose 1,6-bisphosphate. ATP + D-Fructose 6-phosphate <=> ADP + D-Fructose 1,6-bisphosphate (R00756, EC 2.7.1.11). Catalysed by ATP-dependent phosphofructokinase / diphosphate-dependent phosphofructokinase: pfk-1 (GF1_24120).
4) D-Fructose 1,6-bisphosphate <=> Glycerone phosphate + D-Glyceraldehyde 3-phosphate (R01068, EC 4.1.2.13). Catalysed by fructose-bisphosphate aldolase, class II: GF1_13220.
5) Glycerone phosphate <=> D-Glyceraldehyde 3-phosphate. D-Glyceraldehyde 3-phosphate <=> Glycerone phosphate (R01015, EC 5.3.1.1). Catalysed by triosephosphate isomerase (TIM): tpi (GF1_27140).
6) D-Glyceraldehyde 3-phosphate <=> 3-Phospho-D-glyceroyl phosphate. D-Glyceraldehyde 3-phosphate + Orthophosphate + NAD+ <=> 3-Phospho-D-glyceroyl phosphate + NADH + H+ (R01061, EC 1.2.1.12). Catalysed by glyceraldehyde 3-phosphate dehydrogenase (phosphorylating): GF1_25490, GF1_27170.
7) 3-Phospho-D-glyceroyl phosphate <=> 3-Phospho-D-glycerate. ATP + 3-Phospho-D-glycerate <=> ADP + 3-Phospho-D-glyceroyl phosphate (R01512, EC 2.7.2.3). Catalysed by phosphoglycerate kinase: pgk (GF1_27150).
8) 3-Phospho-D-glycerate <=> 2-Phospho-D-glycerate. 2-Phospho-D-glycerate <=> 3-Phospho-D-glycerate (R01518, EC 5.4.2.12). Catalysed by 2,3-bisphosphoglycerate-independent phosphoglycerate mutase: gpmI (GF1_04690); 2,3-bisphosphoglycerate-independent phosphoglycerate mutase: apgM (GF1_02110).
9) 2-Phospho-D-glycerate <=> Phosphoenolpyruvate. 2-Phospho-D-glycerate <=> Phosphoenolpyruvate + H2O (R00658, EC 4.2.1.11). Catalysed by enolase 1/2/3: eno (GF1_10410).
10) Phosphoenolpyruvate => Pyruvate. ATP + Pyruvate <=> ADP + Phosphoenolpyruvate (R00200, EC 2.7.1.40). Catalysed by pyruvate kinase: GF1_27480.

[Reaction sequence 2]
1) Oxaloacetate => Phosphoenolpyruvate. ATP + Oxaloacetate <=> ADP + Phosphoenolpyruvate + CO2 (R00341, EC 4.1.1.49). Catalysed by phosphoenolpyruvate carboxykinase (ATP): pckA2 (GF1_18450).
2) Phosphoenolpyruvate <=> 2-Phospho-D-glycerate. Reaction R00658 (eno), as in step 9 of reaction sequence 1.
3) 2-Phospho-D-glycerate <=> 3-Phospho-D-glycerate. Reaction R01518 (gpmI, apgM), as in step 8 of reaction sequence 1.
4) 3-Phospho-D-glycerate <=> 3-Phospho-D-glyceroyl phosphate. Reaction R01512 (pgk), as in step 7 of reaction sequence 1.
5) 3-Phospho-D-glyceroyl phosphate <=> D-Glyceraldehyde 3-phosphate. Reaction R01061 (GF1_25490, GF1_27170), as in step 6 of reaction sequence 1.
6) D-Glyceraldehyde 3-phosphate <=> Glycerone phosphate. Reaction R01015 (tpi), as in step 5 of reaction sequence 1.
7) Glycerone phosphate + D-Glyceraldehyde 3-phosphate <=> D-Fructose 1,6-bisphosphate. Reaction R01068 (GF1_13220), as in step 4 of reaction sequence 1.
8) D-Fructose 1,6-bisphosphate => D-Fructose 6-phosphate. D-Fructose 1,6-bisphosphate + H2O <=> D-Fructose 6-phosphate + Orthophosphate (R00762, EC 3.1.3.11). Catalysed by fructose-1,6-bisphosphatase I: fbp (GF1_12860).

[Further reactions]
  Pyruvate <=> Acetyl-CoA. 2 Reduced ferredoxin + Acetyl-CoA + CO2 + 2 H+ <=> 2 Oxidized ferredoxin + Pyruvate + CoA (R01196, EC 1.2.7.1, 1.2.7.11). Catalysed by 2-oxoglutarate/2-oxoacid ferredoxin oxidoreductase subunit alpha: GF1_14420; 2-oxoglutarate/2-oxoacid ferredoxin oxidoreductase subunit beta: GF1_14430; pyruvate-ferredoxin/flavodoxin oxidoreductase: por (GF1_20380).
  beta-D-Glucose => beta-D-Glucose 6-phosphate. ATP + beta-D-Glucose <=> ADP + beta-D-Glucose 6-phosphate (R01600, EC 2.7.1.2). Catalysed by glucokinase: GF1_29010.
  alpha-D-Glucose 6-phosphate <=> beta-D-Glucose 6-phosphate (R02739, EC 5.3.1.9). Catalysed by glucose-6-phosphate isomerase: pgi.
  alpha-D-Glucose 6-phosphate <=> beta-D-Fructose 6-phosphate (R02740, EC 5.3.1.9). Catalysed by glucose-6-phosphate isomerase: pgi.
  D-Fructose 6-phosphate <=> D-Fructose 1,6-bisphosphate. Diphosphate + D-Fructose 6-phosphate <=> Orthophosphate + D-Fructose 1,6-bisphosphate (R00764, EC 2.7.1.90). Catalysed by ATP-dependent phosphofructokinase / diphosphate-dependent phosphofructokinase: pfk-1.
  Pyruvate <=> Phosphoenolpyruvate. ATP + Pyruvate + H2O <=> AMP + Phosphoenolpyruvate + Orthophosphate (R00199, EC 2.7.9.2). Catalysed by pyruvate, water dikinase: GF1_21790.
  Acetyl-CoA => Acetate. ATP + Acetate + CoA <=> ADP + Acetyl-CoA + Orthophosphate (R00229, EC 6.2.1.13). Catalysed by acetate---CoA ligase (ADP-forming): GF1_15610.
  Acetate => Acetyl-CoA. ATP + Acetate + CoA <=> AMP + Diphosphate + Acetyl-CoA (R00235, EC 6.2.1.1). Catalysed by acetyl-CoA synthetase: acsA (GF1_25320).
  Ethanol <=> Acetaldehyde. Ethanol + NAD+ <=> Acetaldehyde + NADH + H+ (R00754, EC 1.1.1.1). Catalysed by alcohol dehydrogenase, propanol-preferring: GF1_04630.
  D-Glucose 1-phosphate <=> alpha-D-Glucose 6-phosphate (R00959, EC 5.4.2.2). Catalysed by phosphomannomutase / phosphoglucomutase: xanA (GF1_00980).

This pathway is Glycolysis / Gluconeogenesis - Desulfolithobacter dissulfuricans.
KEGG pathway ddu00010
Class: Metabolism > Carbohydrate metabolism

[Modules complete in this genome]
  Glycolysis, core module involving three-carbon compounds (M00002)
  Gluconeogenesis, oxaloacetate => fructose-6P (M00003)
  Glycolysis (Embden-Meyerhof pathway), glucose => pyruvate (M00001)
  Pyruvate oxidation, pyruvate => acetyl-CoA (M00307)
